MapMan bin: Cell wall organisation > cutin and suberin > cuticular lipid formation > monoacylglyceryl ester monomer biosynthesis > cutin sn-glycerol-3-phosphate acyltransferase
Species: Phyllostachys edulis
Database: MapMan bin assignment (PLAZA 5.0)
Identifier: 21.9.1.5.1
Parent bin: Cell wall organisation > cutin and suberin > cuticular lipid formation > monoacylglyceryl ester monomer biosynthesis

Genes assigned to this bin (2):
- PH02Gene07711
- PH02Gene11382
